Protoheme biosynthesis in Roseovarius gaetbuli

Class: Porphyrin-containing compound metabolism. Proteins placed by automatic annotation (unreviewed entries).

Sub-pathway: protoheme from protoporphyrin-IX
Step 1 of 1: protoporphyrin ferrochelatase (EC 4.98.1.1); coproporphyrin ferrochelatase (EC 4.99.1.9). Genes: hemH (ROG8370_01384, A0A1X6YX38)
  heme b + 2 H(+) = protoporphyrin IX + Fe(2+) [RHEA:22584]
  Fe-coproporphyrin III + 2 H(+) = coproporphyrin III + Fe(2+) [RHEA:49572]
